# 13 > 5 > 3 > 1

Organism: Solanum tuberosum
Source: MapMan bin assignment (Mercator4 v7, UniTato)

Genes assigned to this bin (2):
- Soltu.DM.01G006840
- Soltu.DM.11G021660

Identifier: 13.5.3.1
Parent bin: DNA damage response > nonhomologous end-joining (NHEJ) repair > double-strand-break ligation
